Reactions with no subsystem in Olsenella profusa F019501
Subsystem of AGORA2 Olsenella profusa F019501, a genome-scale metabolic model of Olsenella profusa F019501, version 2.01. It holds 1 reaction.

- 0.0030965 10-Formyltetrahydrofolate + 0.0030965 2-Demethylmenaquinone 8 + 0.0030965 5-Methyltetrahydrofolate + 0.0030965 acyl carrier protein + 0.025011 Peptidoglycan polymer (n subunits) + 0.0030965 Adenosylcobalamin + 0.42793 L-alanine + 0.0030965 S-Adenosyl-L-methionine + 0.2467 L-arginine + 0.20083 L-asparagine + 0.20083 L-aspartate + 40.1102 ATP + 0.0030965 calcium(2+) + 0.0030965 Chloride + 0.010648 cardiolipin (tetraoctadecanoyl, n-C18:0) + 0.010648 cardiolipin (14-methyl-hexadecanoyl, anteiso-C17) + 0.010648 cardiolipin (15-methyl-hexadecanoyl, iso-C17) + 0.0030965 Coenzyme A + 0.0030965 Co2+ + 0.084104 CTP + 0.0030965 Cu2+ + 0.076146 L-cysteine + 0.011478 dATP + 0.020559 dCTP + 0.020559 dGTP + DNA replication + 0.011478 dTTP + 0.0030965 Flavin adenine dinucleotide oxidized + 0.0030965 Fe2+ + 0.0030965 Fe3+ + 0.21909 L-glutamine + 0.21909 L-glutamate + 0.50987 Glycine + 0.001806 glycerol teichoic acid (n=45), linked, unsubstituted + 0.001806 glycerol teichoic acid (n=45), linked, D-ala substituted + 0.001806 glycerol teichoic acid (n=45), linked, glucose substituted + 0.0030965 Reduced glutathione + 0.13541 GTP + 35.5403 Water + 0.079264 L-histidine + 0.2418 L-isoleucine + 0.0030965 potassium + 0.37539 L-leucine + 0.28544 L-lysine + 0.1278 L-methionine + 0.0030965 magnesium + 0.0030965 Mn2+ + 0.0030965 Menaquinone 8 + 0.0030965 Nicotinamide adenine dinucleotide + 0.0030965 Nicotinamide adenine dinucleotide phosphate + 0.010648 phosphatidylethanolamine (dioctadecanoyl, n-C18:0) + 0.010648 Phosphatidylethanolamine (14-methyl-hexadecanoyl, anteiso-C17) + 0.010648 Phosphatidylethanolamine (15-methyl-hexadecanoyl, iso-C17) + 0.010648 Phosphatidylglycerol (dioctadecanoyl, n-C18:0) + 0.010648 Phosphatidylglycerol (14-methyl-hexadecanoyl, anteiso-C17) + 0.010648 Phosphatidylglycerol (15-methyl-hexadecanoyl, iso-C17) + 0.15452 L-phenylalanine + 0.0030965 Protoheme + 0.18435 L-proline + Protein biosynthesis + 0.0030965 Putrescine + 0.0030965 Pyridoxal 5-phosphate + 0.0030965 Ubiquinone-8 + 0.0030965 Riboflavin + RNA transcription + 0.17946 L-serine + 0.0030965 Siroheme + 0.0030965 sulfate + 0.0030965 Spermidine + 0.001885 minor teichoic acid (acetylgalactosamine glucose phosphate, n=30) + 0.0030965 5,6,7,8-Tetrahydrofolate + 0.0030965 Thiamine diphosphate + 0.21107 L-threonine + 0.047202 L-tryptophan + 0.12068 L-tyrosine + 0.025011 Undecaprenyl diphosphate + 0.090832 UTP + 0.35223 L-valine + 0.0030965 Zinc → 0.025011 Peptidoglycan polymer (n-1 subunits) + 40 ADP + 0.0030965 apoprotein + Produced biomass + 0.0030965 Cobinamide + 0.0030965 5,6-Dimethylbenzimidazole + 40 proton + 39.9969 hydrogenphosphate + 0.48459 Diphosphate in the cytoplasm. biomass465, no gene assigned.